EMBL GEMs Desulfotomaculum ruminis DSM 2154: Cell Envelope Biosynthesis
Organism: Desulfotomaculum ruminis DSM 2154
111 reactions and 46 genes.
The model file names no subsystems; reactions are grouped by the subsystem or pathway that their identifiers have in BiGG, VMH, KEGG or MetaCyc, so a group may be only a fragment of its pathway.

reaction | equation | compartment | EC | gene rule | PMID
3-oxoacyl-[acyl-carrier-protein] reductase (n-C4:0) | Acetoacetyl-ACP + H+ + NADPH ⇌ (3R)-3-Hydroxyacyl-[acyl-carrier protein] + NADP+ | cytosol | 1.1.1.100 | WP_013840933.1 or WP_013841761.1 or WP_013842150.1 or WP_013842421.1 | -
3-hydroxyacyl-[acyl-carrier-protein] dehydratase (n-C4:0) | (3R)-3-Hydroxyacyl-[acyl-carrier protein] → But-2-enoyl-[acyl-carrier protein] + H2O | cytosol | 4.2.1.58 | WP_013843597.1 | -
Enoyl-[acyl-carrier-protein] reductase (NADH) (n-C4:0) | But-2-enoyl-[acyl-carrier protein] + H+ + NADH → Butyryl-ACP (n-C4:0ACP) + NAD+ | cytosol | 2.3.1.- | WP_013841759.1 | -
3-oxoacyl-[acyl-carrier-protein] synthase (n-C6:0) | Butyryl-ACP (n-C4:0ACP) + H+ + Malonyl-[acyl-carrier protein] → 3-Oxohexanoyl-[acyl-carrier protein] + Acyl carrier protein + CO2 | cytosol | 2.3.1.86 | WP_013841758.1 or WP_013841763.1 or WP_013842213.1 or WP_081462009.1 | -
3-oxoacyl-[acyl-carrier-protein] reductase (n-C6:0) | 3-Oxohexanoyl-[acyl-carrier protein] + H+ + NADPH ⇌ (R)-3-Hydroxyhexanoyl-[acyl-carrier protein] + NADP+ | cytosol | 2.3.1.86 | WP_013840933.1 or WP_013841761.1 or WP_013842150.1 or WP_013842421.1 | -
3-hydroxyacyl-[acyl-carrier-protein] dehydratase (n-C6:0) | (R)-3-Hydroxyhexanoyl-[acyl-carrier protein] → H2O + Trans-Hex-2-enoyl-[acyl-carrier protein] | cytosol | 4.2.1.59 | WP_013843597.1 | -
Enoyl-[acyl-carrier-protein] reductase (NADH) (n-C6:0) | H+ + NADH + Trans-Hex-2-enoyl-[acyl-carrier protein] → Hexanoyl-ACP (n-C6:0ACP) + NAD+ | cytosol | 2.3.1.- | WP_013841759.1 | -
3-oxoacyl-[acyl-carrier-protein] synthase (n-C8:0) | H+ + Hexanoyl-ACP (n-C6:0ACP) + Malonyl-[acyl-carrier protein] → 3-Oxooctanoyl-[acyl-carrier protein] + Acyl carrier protein + CO2 | cytosol | 2.3.1.86 | WP_013841758.1 or WP_013841763.1 or WP_013842213.1 or WP_081462009.1 | -
3-oxoacyl-[acyl-carrier-protein] reductase (n-C8:0) | 3-Oxooctanoyl-[acyl-carrier protein] + H+ + NADPH ⇌ (R)-3-Hydroxyoctanoyl-[acyl-carrier protein] + NADP+ | cytosol | 2.3.1.86 | WP_013840933.1 or WP_013841761.1 or WP_013842150.1 or WP_013842421.1 | -
3-hydroxyacyl-[acyl-carrier-protein] dehydratase (n-C8:0) | (R)-3-Hydroxyoctanoyl-[acyl-carrier protein] → H2O + Trans-Oct-2-enoyl-[acyl-carrier protein] | cytosol | 4.2.1.59 | WP_013843597.1 | -
Enoyl-[acyl-carrier-protein] reductase (NADH) (n-C8:0) | H+ + NADH + Trans-Oct-2-enoyl-[acyl-carrier protein] → NAD+ + Octanoyl-ACP (n-C8:0ACP) | cytosol | 2.3.1.- | WP_013841759.1 | -
3-oxoacyl-[acyl-carrier-protein] synthase (n-C10:0) | H+ + Malonyl-[acyl-carrier protein] + Octanoyl-ACP (n-C8:0ACP) → 3-Oxodecanoyl-[acyl-carrier protein] + Acyl carrier protein + CO2 | cytosol | 2.3.1.86 | WP_013841758.1 or WP_013841763.1 or WP_013842213.1 or WP_081462009.1 | -
3-oxoacyl-[acyl-carrier-protein] reductase (n-C10:0) | 3-Oxodecanoyl-[acyl-carrier protein] + H+ + NADPH ⇌ (R)-3-Hydroxydecanoyl-[acyl-carrier protein] + NADP+ | cytosol | 2.3.1.86 | WP_013840933.1 or WP_013841761.1 or WP_013842150.1 or WP_013842421.1 | -
3-hydroxyacyl-[acyl-carrier-protein] dehydratase (n-C10:0) | (R)-3-Hydroxydecanoyl-[acyl-carrier protein] → H2O + Trans-Dec-2-enoyl-[acyl-carrier protein] | cytosol | 4.2.1.59 | WP_013843597.1 | -
Enoyl-[acyl-carrier-protein] reductase (NADH) (n-C10:0) | H+ + NADH + Trans-Dec-2-enoyl-[acyl-carrier protein] → Decanoyl-ACP (n-C10:0ACP) + NAD+ | cytosol | 2.3.1.- | WP_013841759.1 | -
3-oxoacyl-[acyl-carrier-protein] synthase (n-C12:0) | Decanoyl-ACP (n-C10:0ACP) + H+ + Malonyl-[acyl-carrier protein] → 3-Oxododecanoyl-[acyl-carrier protein] + Acyl carrier protein + CO2 | cytosol | 2.3.1.86 | WP_013841758.1 or WP_013841763.1 or WP_013842213.1 or WP_081462009.1 | -
3-oxoacyl-[acyl-carrier-protein] reductase (n-C12:0) | 3-Oxododecanoyl-[acyl-carrier protein] + H+ + NADPH ⇌ (R)-3-Hydroxydodecanoyl-[acyl-carrier protein] + NADP+ | cytosol | 2.3.1.86 | WP_013840933.1 or WP_013841761.1 or WP_013842150.1 or WP_013842421.1 | -
3-hydroxyacyl-[acyl-carrier-protein] dehydratase (n-C12:0) | (R)-3-Hydroxydodecanoyl-[acyl-carrier protein] → H2O + Trans-Dodec-2-enoyl-[acyl-carrier protein] | cytosol | 4.2.1.59 | WP_013843597.1 | -
Enoyl-[acyl-carrier-protein] reductase (NADH) (n-C12:0) | H+ + NADH + Trans-Dodec-2-enoyl-[acyl-carrier protein] → Dodecanoyl-ACP (n-C12:0ACP) + NAD+ | cytosol | 2.3.1.- | WP_013841759.1 | -
3-oxoacyl-[acyl-carrier-protein] synthase (n-C14:0) | Dodecanoyl-ACP (n-C12:0ACP) + H+ + Malonyl-[acyl-carrier protein] → 3-Oxotetradecanoyl-[acyl-carrier protein] + Acyl carrier protein + CO2 | cytosol | 2.3.1.86 | WP_013841758.1 or WP_013841763.1 or WP_013842213.1 or WP_081462009.1 | -
3-oxoacyl-[acyl-carrier-protein] reductase (n-C14:0) | 3-Oxotetradecanoyl-[acyl-carrier protein] + H+ + NADPH ⇌ (R)-3-Hydroxytetradecanoyl-[acyl-carrier protein] + NADP+ | cytosol | 2.3.1.86 | WP_013840933.1 or WP_013841761.1 or WP_013842150.1 or WP_013842421.1 | -
3-hydroxyacyl-[acyl-carrier-protein] dehydratase (n-C14:0) | (R)-3-Hydroxytetradecanoyl-[acyl-carrier protein] → H2O + Trans-Tetradec-2-enoyl-[acyl-carrier protein] | cytosol | 4.2.1.59 | WP_013843597.1 | -
Enoyl-[acyl-carrier-protein] reductase (NADH) (n-C14:0) | H+ + NADH + Trans-Tetradec-2-enoyl-[acyl-carrier protein] → Myristoyl-ACP (n-C14:0ACP) + NAD+ | cytosol | 2.3.1.- | WP_013841759.1 | -
3-oxoacyl-[acyl-carrier-protein] synthase (n-C16:0) | H+ + Malonyl-[acyl-carrier protein] + Myristoyl-ACP (n-C14:0ACP) → 3-Oxohexadecanoyl-[acyl-carrier protein] + Acyl carrier protein + CO2 | cytosol | 2.3.1.86 | WP_013841758.1 or WP_013841763.1 or WP_013842213.1 or WP_081462009.1 | -
3-oxoacyl-[acyl-carrier-protein] reductase (n-C16:0) | 3-Oxohexadecanoyl-[acyl-carrier protein] + H+ + NADPH ⇌ R-3-hydroxypalmitoyl-[acyl-carrier protein] + NADP+ | cytosol | 2.3.1.86 | WP_013840933.1 or WP_013841761.1 or WP_013842150.1 or WP_013842421.1 | -
3-hydroxyacyl-[acyl-carrier-protein] dehydratase (n-C16:0) | R-3-hydroxypalmitoyl-[acyl-carrier protein] → H2O + Trans-Hexadec-2-enoyl-[acyl-carrier protein] | cytosol | 4.2.1.59 | WP_013843597.1 | -
Enoyl-[acyl-carrier-protein] reductase (NADH) (n-C16:0) | H+ + NADH + Trans-Hexadec-2-enoyl-[acyl-carrier protein] → NAD+ + Palmitoyl-ACP (n-C16:0ACP) | cytosol | 1.3.1.9 | WP_013841759.1 | -
3-oxoacyl-[acyl-carrier-protein] synthase (n-C18:0) | H+ + Malonyl-[acyl-carrier protein] + Palmitoyl-ACP (n-C16:0ACP) → 3-Oxooctadecanoyl-[acyl-carrier protein] + Acyl carrier protein + CO2 | cytosol | 2.3.1.41 | WP_013841758.1 or WP_013841763.1 or WP_081462009.1 | -
3-oxoacyl-[acyl-carrier-protein] reductase (n-C18:0) | 3-Oxooctadecanoyl-[acyl-carrier protein] + H+ + NADPH ⇌ (R)-3-Hydroxyoctadecanoyl-[acyl-carrier protein] + NADP+ | cytosol | 1.1.1.100 | WP_013840933.1 or WP_013841761.1 or WP_013842150.1 or WP_013842421.1 | -
3-hydroxyacyl-[acyl-carrier-protein] dehydratase (n-C18:0) | (R)-3-Hydroxyoctadecanoyl-[acyl-carrier protein] → H2O + Trans-octadec-2-enoyl-[acyl-carrier protein] | cytosol | 4.2.1.61 | WP_013843597.1 | -
Enoyl-[acyl-carrier-protein] reductase (NADH) (n-C18:0) | H+ + NADH + Trans-octadec-2-enoyl-[acyl-carrier protein] → NAD+ + Octadecanoyl-ACP (n-C18:0ACP) | cytosol | 1.3.1.9 | WP_013841759.1 | -
Acyl-[acyl-carrier-protein] synthetase  (n-C14:1) | Acyl carrier protein + ATP + Tetradecenoate (n-C14:1) → AMP + Diphosphate + Cis-tetradec-7-enoyl-[acyl-carrier protein] (n-C14:1) | cytosol | 6.2.1.20 | - | -
3-oxoacyl-[acyl-carrier-protein] synthase (n-C16:1) | H+ + Malonyl-[acyl-carrier protein] + Cis-tetradec-7-enoyl-[acyl-carrier protein] (n-C14:1) → 3-oxo-cis-palm-9-eoyl-[acyl-carrier protein] + Acyl carrier protein + CO2 | cytosol | 2.3.1.41 | WP_013841758.1 or WP_013841763.1 | -
3-oxoacyl-[acyl-carrier-protein] reductase (n-C16:1) | 3-oxo-cis-palm-9-eoyl-[acyl-carrier protein] + H+ + NADPH → (R)-3-hydroxy-cis-palm-9-eoyl-[acyl-carrier protein] + NADP+ | cytosol | 1.1.1.100 | WP_013840933.1 or WP_013841761.1 or WP_013842150.1 or WP_013842421.1 | -
3-hydroxyacyl-[acyl-carrier-protein] dehydratase (n-C16:1) | (R)-3-hydroxy-cis-palm-9-eoyl-[acyl-carrier protein] → H2O + Trans-3-cis-9-palmitoleoyl-[acyl-carrier protein] | cytosol | 4.2.1.61 | WP_013843597.1 | -
Enoyl-[acyl-carrier-protein] reductase (NADH) (n-C16:1) | H+ + NADH + Trans-3-cis-9-palmitoleoyl-[acyl-carrier protein] → Cis-hexadec-9-enoyl-[acyl-carrier protein] (n-C16:1) + NAD+ | cytosol | 1.3.1.9 | WP_013841759.1 | -
3-oxoacyl-[acyl-carrier-protein] synthase (n-C18:1) | H+ + Cis-hexadec-9-enoyl-[acyl-carrier protein] (n-C16:1) + Malonyl-[acyl-carrier protein] → 3-oxo-cis-vacc-11-enoyl-[acyl-carrier protein] + Acyl carrier protein + CO2 | cytosol | 2.3.1.179 | WP_013841758.1 or WP_013841763.1 or WP_081462009.1 | -
3-oxoacyl-[acyl-carrier-protein] reductase (n-C18:1) | 3-oxo-cis-vacc-11-enoyl-[acyl-carrier protein] + H+ + NADPH → (R)-3-hydroxy-cis-vacc-11-enoyl-[acyl-carrier protein] + NADP+ | cytosol | 1.1.1.100 | WP_013840933.1 or WP_013841761.1 or WP_013842150.1 or WP_013842421.1 | -
3-hydroxyacyl-[acyl-carrier-protein] dehydratase (n-C18:1) | (R)-3-hydroxy-cis-vacc-11-enoyl-[acyl-carrier protein] → H2O + Trans-3-cis-11-vacceoyl-[acyl-carrier protein] | cytosol | 4.2.1.61 | WP_013843597.1 | -
Enoyl-[acyl-carrier-protein] reductase (NADH) (n-C18:1) | H+ + NADH + Trans-3-cis-11-vacceoyl-[acyl-carrier protein] → NAD+ + Cis-octadec-11-enoyl-[acyl-carrier protein] (n-C18:1) | cytosol | 1.3.1.9 | WP_013841759.1 | -
Acyl-[acyl-carrier-protein] synthetase  (n-C16:1) | Acyl carrier protein + ATP + Hexadecenoate (n-C16:1) → AMP + Cis-hexadec-9-enoyl-[acyl-carrier protein] (n-C16:1) + Diphosphate | cytosol | - | - | -
Acyl-[acyl-carrier-protein] synthetase  (n-C12:0) | Acyl carrier protein + ATP + Dodecanoate (n-C12:0) → AMP + Dodecanoyl-ACP (n-C12:0ACP) + Diphosphate | cytosol | 6.2.1. | - | -
Acyl-[acyl-carrier-protein] synthetase  (n-C10:0) | Acyl carrier protein + ATP + Decanoate (n-C10:0) → AMP + Decanoyl-ACP (n-C10:0ACP) + Diphosphate | cytosol | 6.2.1.20 | - | -
Trans-2-decenoyl-ACP isomerase | Trans-Dec-2-enoyl-[acyl-carrier protein] ⇌ Cis-dec-3-enoyl-[acyl-carrier protein] (n-C10:1) | cytosol | - | - | -
3-oxoacyl-[acyl-carrier-protein] synthase (n-C12:1) | Cis-dec-3-enoyl-[acyl-carrier protein] (n-C10:1) + H+ + Malonyl-[acyl-carrier protein] → 3-oxo-cis-dodec-5-enoyl-[acyl-carrier protein] + Acyl carrier protein + CO2 | cytosol | 2.3.1.41 | WP_013841758.1 or WP_013841763.1 | -
3-oxoacyl-[acyl-carrier-protein] reductase (n-C12:1) | 3-oxo-cis-dodec-5-enoyl-[acyl-carrier protein] + H+ + NADPH → (R)-3-hydroxy-cis-dodec-5-enoyl-[acyl-carrier protein] + NADP+ | cytosol | 1.1.1.100 | WP_013840933.1 or WP_013841761.1 or WP_013842150.1 or WP_013842421.1 | -
3-hydroxyacyl-[acyl-carrier-protein] dehydratase (n-C12:1) | (R)-3-hydroxy-cis-dodec-5-enoyl-[acyl-carrier protein] → H2O + Trans-3-cis-5-dodecenoyl-[acyl-carrier protein] | cytosol | 4.2.1.61 | WP_013843597.1 | -
Enoyl-[acyl-carrier-protein] reductase (NADH) (n-C12:1) | H+ + NADH + Trans-3-cis-5-dodecenoyl-[acyl-carrier protein] → Cis-dodec-5-enoyl-[acyl-carrier protein] (n-C12:1) + NAD+ | cytosol | 1.3.1.9 | WP_013841759.1 | -
3-oxoacyl-[acyl-carrier-protein] synthase (n-C14:1) | Cis-dodec-5-enoyl-[acyl-carrier protein] (n-C12:1) + H+ + Malonyl-[acyl-carrier protein] → 3-oxo-cis-myristol-7-eoyl-[acyl-carrier protein] + Acyl carrier protein + CO2 | cytosol | 2.3.1.41 | WP_013841758.1 or WP_013841763.1 | -
3-oxoacyl-[acyl-carrier-protein] reductase (n-C14:1) | 3-oxo-cis-myristol-7-eoyl-[acyl-carrier protein] + H+ + NADPH → (R)-3-hydroxy-cis-myristol-7-eoyl-[acyl-carrier protein] + NADP+ | cytosol | 1.1.1.100 | WP_013840933.1 or WP_013841761.1 or WP_013842150.1 or WP_013842421.1 | -
3-hydroxyacyl-[acyl-carrier-protein] dehydratase (n-C14:1) | (R)-3-hydroxy-cis-myristol-7-eoyl-[acyl-carrier protein] → H2O + Trans-3-cis-7-myristoleoyl-[acyl-carrier protein] | cytosol | 4.2.1.61 | WP_013843597.1 | -
Enoyl-[acyl-carrier-protein] reductase (NADH) (n-C14:1) | H+ + NADH + Trans-3-cis-7-myristoleoyl-[acyl-carrier protein] → NAD+ + Cis-tetradec-7-enoyl-[acyl-carrier protein] (n-C14:1) | cytosol | 1.3.1.9 | WP_013841759.1 | -
D-alanine-D-alanine ligase (reversible) | 2 D-Alanine + ATP ⇌ ADP + D-Alanyl-D-alanine + H+ + Phosphate | cytosol | 6.3.2.4 | WP_013842189.1 | -
UDP-N-acetylmuramoyl-L-alanyl-D-glutamyl-meso-2,6-diaminopimeloyl-D-alanyl-D-alanine synthetase | D-Alanyl-D-alanine + ATP + UDP-N-acetylmuramoyl-L-alanyl-D-gamma-glutamyl-meso-2,6-diaminopimelate → ADP + H+ + Phosphate + UDP-N-acetylmuramoyl-L-alanyl-D-glutamyl-meso-2,6-diaminopimeloyl-D-alanyl-D-alanine | cytosol | 6.3.2.10 | WP_013843302.1 | -
Phospho-N-acetylmuramoyl-pentapeptide-transferase (meso-2,6-diaminopimelate) | Undecaprenyl phosphate + UDP-N-acetylmuramoyl-L-alanyl-D-glutamyl-meso-2,6-diaminopimeloyl-D-alanyl-D-alanine → Undecaprenyl-diphospho-N-acetylmuramoyl-L-alanyl-D-glutamyl-meso-2,6-diaminopimeloyl-D-alanyl-D-alanine + UMP | cytosol | 2.7.8.13 | WP_041275859.1 | -
UDP-N-acetylglucosamine-N-acetylmuramyl-(pentapeptide)pyrophosphoryl-undecaprenol N-acetylglucosamine transferase | UDP-N-acetyl-D-glucosamine + Undecaprenyl-diphospho-N-acetylmuramoyl-L-alanyl-D-glutamyl-meso-2,6-diaminopimeloyl-D-alanyl-D-alanine → H+ + Undecaprenyl-diphospho-N-acetylmuramoyl-(N-acetylglucosamine)-L-ala-D-glu-meso-2,6-diaminopimeloyl-D-ala-D-ala + UDP | cytosol | 2.4.1.227 | WP_013841907.1 or WP_013843298.1 | -
PBP substrate translocator | Undecaprenyl-diphospho-N-acetylmuramoyl-(N-acetylglucosamine)-L-ala-D-glu-meso-2,6-diaminopimeloyl-D-ala-D-ala [cytosol] ⇌ Undecaprenyl-diphospho-N-acetylmuramoyl-(N-acetylglucosamine)-L-ala-D-glu-meso-2,6-diaminopimeloyl-D-ala-D-ala [extracellular space] | several | - | WP_013843292.1 | -
Murein polymerizing transglycosylase 2 (three linked units) | Two linked disacharide pentapeptide murein units (uncrosslinked, middle of chain) + Undecaprenyl-diphospho-N-acetylmuramoyl-(N-acetylglucosamine)-L-ala-D-glu-meso-2,6-diaminopimeloyl-D-ala-D-ala → H+ + Three linked disacharide pentapeptide murein units (uncrosslinked, middle of chain) + Undecaprenyl diphosphate | extracellular space | - | WP_013842424.1 | -
Murein crosslinking transpeptidase 1A:(A2pm->D-ala) (periplasm) | Three linked disacharide pentapeptide murein units (uncrosslinked, middle of chain) → 2 D-Alanine + Three disacharide linked murein units (pentapeptide crosslinked tetrapeptide (A2pm->D-ala) tetrapeptide corsslinked tetrapeptide (A2pm->D-ala)) (middle of chain) | extracellular space | - | WP_013842424.1 | -
Murein D,D-carboxypeptidase (murein5px4px4p) (periplasm) | H2O + Three disacharide linked murein units (pentapeptide crosslinked tetrapeptide (A2pm->D-ala) tetrapeptide corsslinked tetrapeptide (A2pm->D-ala)) (middle of chain) → D-Alanine + Three disacharide linked murein units (tetrapeptide crosslinked tetrapeptide (A2pm->D-ala) & tetrapeptide corsslinked tetrapeptide (A2pm->D-ala)) (middle of chain) | extracellular space | 3.4.16.4 | WP_013840117.1 or WP_013842986.1 | -
Undecaprenyl-diphosphatase (periplasm) | H2O + Undecaprenyl diphosphate → H+ + Phosphate + Undecaprenyl phosphate | extracellular space | - | WP_013840605.1 | -
Murein polymerizing transglycosylase | 2 Undecaprenyl-diphospho-N-acetylmuramoyl-(N-acetylglucosamine)-L-ala-D-glu-meso-2,6-diaminopimeloyl-D-ala-D-ala → 2 H+ + Two linked disacharide pentapeptide murein units (uncrosslinked, middle of chain) + 2 Undecaprenyl diphosphate | extracellular space | - | WP_013842424.1 | -
Murein crosslinking transpeptidase 1A:(A2pm->D-ala) (periplasm) | Two linked disacharide pentapeptide murein units (uncrosslinked, middle of chain) → D-Alanine + Two disacharide linked murein units, pentapeptide crosslinked tetrapeptide (A2pm->D-ala) (middle of chain) | extracellular space | - | WP_013842424.1 | -
Murein D,D-carboxypeptidase (murein5px4p) (periplasm) | H2O + Two disacharide linked murein units, pentapeptide crosslinked tetrapeptide (A2pm->D-ala) (middle of chain) → D-Alanine + Two disacharide linked murein units, tetrapeptide corsslinked tetrapeptide (A2pm->D-ala) (middle of chain) | extracellular space | 3.4.16.4 | WP_013840117.1 or WP_013842986.1 | -
Murein crosslinking transpeptidase 1B:(A2pm->A2pm) (periplasm) | Two linked disacharide pentapeptide murein units (uncrosslinked, middle of chain) → D-Alanyl-D-alanine + Two disacharide linked murein units, pentapeptide corsslinked tripeptide (A2pm->A2pm) (middle of chain) | extracellular space | - | WP_013842424.1 | -
Murein D,D-carboxypeptidase (murein5p5p) (periplasm) | H2O + Two linked disacharide pentapeptide murein units (uncrosslinked, middle of chain) → D-Alanine + Two linked disacharide pentapeptide and tetrapeptide murein units (uncrosslinked, middle of chain) | extracellular space | 3.4.16.4 | WP_013840117.1 or WP_013842986.1 | -
Murein D,D-carboxypeptidase (murein5p4p) (periplasm) | H2O + Two linked disacharide pentapeptide and tetrapeptide murein units (uncrosslinked, middle of chain) → D-Alanine + Two linked disacharide tetrapeptide murein units (uncrosslinked, middle of chain) | extracellular space | 3.4.16.4 | WP_013840117.1 or WP_013842986.1 | -
Ethanolamine ammonia-lyase | Ethanolamine → Acetaldehyde + Ammonium | cytosol | 4.3.1.7 | WP_013842404.1 and WP_013842405.1 | -
Fatty-acid-CoA ligase (decanoate transport via vectoral Co-A coupling) | ATP [cytosol] + CoA [cytosol] + Decanoate (n-C10:0) [periplasm] + H+ [periplasm] → AMP [cytosol] + Decanoyl-CoA (n-C10:0CoA) [cytosol] + H+ [cytosol] + Diphosphate [cytosol] | several | - | WP_013841103.1 | -
Fatty-acid-CoA thioesterase (decanoate) | Decanoyl-CoA (n-C10:0CoA) + H2O → CoA + Decanoate (n-C10:0) + H+ | cytosol | 3.1.2.2 | - | -
Fatty-acid-CoA ligase (dodecanoate transport via vectoral Co-A coupling) | ATP [cytosol] + CoA [cytosol] + Dodecanoate (n-C12:0) [periplasm] + H+ [periplasm] → AMP [cytosol] + Dodecanoyl-CoA (n-C12:0CoA) [cytosol] + H+ [cytosol] + Diphosphate [cytosol] | several | - | WP_013841103.1 | -
Fatty-acid-CoA thioesterase (dodecanoate) | Dodecanoyl-CoA (n-C12:0CoA) + H2O → CoA + Dodecanoate (n-C12:0) + H+ | cytosol | 3.1.2.2 | - | -
Fatty-acid-CoA ligase (tetradecanoate transport via vectoral Co-A coupling) | ATP [cytosol] + CoA [cytosol] + H+ [periplasm] + Tetradecanoate (n-C14:0) [periplasm] → AMP [cytosol] + H+ [cytosol] + Diphosphate [cytosol] + Tetradecanoyl-CoA (n-C14:0CoA) [cytosol] | several | - | WP_013841103.1 | -
Fatty-acid-CoA thioesterase (tetradecanoate) | H2O + Tetradecanoyl-CoA (n-C14:0CoA) → CoA + H+ + Tetradecanoate (n-C14:0) | cytosol | 3.1.2.2 | - | -
Fatty-acid-CoA ligase (tetradecenoate transport via vectoral Co-A coupling) | ATP [cytosol] + CoA [cytosol] + H+ [periplasm] + Tetradecenoate (n-C14:1) [periplasm] → AMP [cytosol] + H+ [cytosol] + Diphosphate [cytosol] + Tetradecenoyl-CoA (n-C14:1CoA) [cytosol] | several | - | WP_013841103.1 | -
Fatty-acid-CoA thioesterase (tetradecenoate) | H2O + Tetradecenoyl-CoA (n-C14:1CoA) → CoA + H+ + Tetradecenoate (n-C14:1) | cytosol | - | - | -
Fatty-acid-CoA ligase (hexadecanoate transport via vectoral Co-A coupling) | ATP [cytosol] + CoA [cytosol] + H+ [periplasm] + Hexadecanoate (n-C16:0) [periplasm] → AMP [cytosol] + H+ [cytosol] + Palmitoyl-CoA (n-C16:0CoA) [cytosol] + Diphosphate [cytosol] | several | - | WP_013841103.1 | -
Fatty-acid-CoA thioesterase (hexadecanoate) | H2O + Palmitoyl-CoA (n-C16:0CoA) → CoA + H+ + Hexadecanoate (n-C16:0) | cytosol | 3.1.2.22 | - | -
Fatty-acid-CoA ligase (hexadecenoate transport via vectoral Co-A coupling) | ATP [cytosol] + CoA [cytosol] + H+ [periplasm] + Hexadecenoate (n-C16:1) [periplasm] → AMP [cytosol] + H+ [cytosol] + Hexadecenoyl-CoA (n-C16:1CoA) [cytosol] + Diphosphate [cytosol] | several | - | WP_013841103.1 | -
Fatty-acid-CoA thioesterase (hexadecenoate) | H2O + Hexadecenoyl-CoA (n-C16:1CoA) → CoA + H+ + Hexadecenoate (n-C16:1) | cytosol | - | - | -
Fatty-acid-CoA ligase (octadecanoate transport via vectoral Co-A coupling) | ATP [cytosol] + CoA [cytosol] + H+ [periplasm] + Octadecanoate (n-C18:0) [periplasm] → AMP [cytosol] + H+ [cytosol] + Diphosphate [cytosol] + Stearoyl-CoA (n-C18:0CoA) [cytosol] | several | - | WP_013841103.1 | -
Fatty-acid-CoA ligase (octadecenoate transport via vectoral Co-A coupling) | ATP [cytosol] + CoA [cytosol] + H+ [periplasm] + Octadecenoate (n-C18:1) [periplasm] → AMP [cytosol] + H+ [cytosol] + Octadecenoyl-CoA (n-C18:1CoA) [cytosol] + Diphosphate [cytosol] | several | - | WP_013841103.1 | -
Fatty-acid-CoA thioesterase (octadecenoate) | H2O + Octadecenoyl-CoA (n-C18:1CoA) → CoA + H+ + Octadecenoate (n-C18:1) | cytosol | - | - | -
Fatty-acid-CoA ligase (hexanoate transport via vectoral Co-A coupling) | ATP [cytosol] + CoA [cytosol] + H+ [periplasm] + Hexanoate (n-C6:0) [periplasm] → AMP [cytosol] + H+ [cytosol] + Hexanoyl-CoA (n-C6:0CoA) [cytosol] + Diphosphate [cytosol] | several | - | WP_013841103.1 | -
Fatty-acid-CoA thioesterase (hexanoate) | H2O + Hexanoyl-CoA (n-C6:0CoA) → CoA + H+ + Hexanoate (n-C6:0) | cytosol | - | - | -
Fatty-acid-CoA ligase (octanoate transport via vectoral Co-A coupling) | ATP [cytosol] + CoA [cytosol] + H+ [periplasm] + Octanoate (n-C8:0) [periplasm] → AMP [cytosol] + H+ [cytosol] + Octanoyl-CoA (n-C8:0CoA) [cytosol] + Diphosphate [cytosol] | several | - | WP_013841103.1 | -
Fatty-acid-CoA thioesterase (octanoate) | H2O + Octanoyl-CoA (n-C8:0CoA) → CoA + H+ + Octanoate (n-C8:0) | cytosol | - | - | -
Glucosamine-1-phosphate N-acetyltransferase | Acetyl-CoA + D-Glucosamine 1-phosphate → N-Acetyl-D-glucosamine 1-phosphate + CoA + H+ | cytosol | 2.3.1.157 | WP_013840249.1 | -
UDP-N-acetylglucosamine diphosphorylase | N-Acetyl-D-glucosamine 1-phosphate + H+ + UTP → Diphosphate + UDP-N-acetyl-D-glucosamine | cytosol | 2.7.7.23 | WP_013840249.1 | -
UDP-N-acetylglucosamine 1-carboxyvinyltransferase | Phosphoenolpyruvate + UDP-N-acetyl-D-glucosamine → Phosphate + UDP-N-acetyl-3-O-(1-carboxyvinyl)-D-glucosamine | cytosol | 2.5.1.7 | WP_013843632.1 or WP_013843813.1 | -
UDP-N-acetylenolpyruvoylglucosamine reductase | H+ + NADPH + UDP-N-acetyl-3-O-(1-carboxyvinyl)-D-glucosamine → NADP+ + UDP-N-acetylmuramate | cytosol | 1.3.1.98 | WP_013843296.1 | -
UDP-N-acetylmuramoyl-L-alanine synthetase | L-Alanine + ATP + UDP-N-acetylmuramate → ADP + H+ + Phosphate + UDP-N-acetylmuramoyl-L-alanine | cytosol | 6.3.2.8 | WP_013843297.1 | -
UDP-N-acetylmuramoyl-L-alanyl-D-glutamate synthetase | ATP + D-Glutamate + UDP-N-acetylmuramoyl-L-alanine → ADP + H+ + Phosphate + UDP-N-acetylmuramoyl-L-alanyl-D-glutamate | cytosol | 6.3.2.9 | WP_013843300.1 | -
UDP-N-acetylmuramoyl-L-alanyl-D-glutamyl-meso-2,6-diaminopimelate synthetase | Meso-2,6-Diaminoheptanedioate + ATP + UDP-N-acetylmuramoyl-L-alanyl-D-glutamate → ADP + H+ + Phosphate + UDP-N-acetylmuramoyl-L-alanyl-D-gamma-glutamyl-meso-2,6-diaminopimelate | cytosol | 6.3.2.13 | WP_013841870.1 or WP_013843303.1 | -
Alpha-D-glucose cytidylyltransferase | CTP + D-Glucose 1-phosphate + H+ ⇌ Diphosphate + CDP-glucose | cytosol | 2.7.7.33 | WP_013841985.1 | -
CDP glucose 4 6 dehydratase | CDP-glucose → H2O + CDP-4-dehydro-6-deoxy-D-glucose | cytosol | 4.2.1.45 | - | -
CDP 4 dehydro 6 deoxyglucose reductase | H+ + NADH + CDP-4-dehydro-6-deoxy-D-glucose → H2O + NAD+ + CDP-4-dehydro-3-6-dideoxy-D-glucose | cytosol | - | - | -
CDP abequose synthase | H+ + NADH + CDP-4-dehydro-3-6-dideoxy-D-glucose → NAD+ + CDP-abequose | cytosol | - | - | -
Glucose-1-phosphate thymidylyltransferase | DTTP + D-Glucose 1-phosphate + H+ → DTDPglucose + Diphosphate | cytosol | 2.7.7.24 | WP_013841985.1 or WP_013843616.1 | -
DTDPglucose 4,6-dehydratase | DTDPglucose → DTDP-4-dehydro-6-deoxy-D-glucose + H2O | cytosol | 4.2.1.46 | WP_013841170.1 or WP_013841987.1 or WP_013843615.1 | -
DTDP-4-dehydrorhamnose 3,5-epimerase | DTDP-4-dehydro-6-deoxy-D-glucose → DTDP-4-dehydro-6-deoxy-L-mannose | cytosol | 5.1.3.13 | WP_013841168.1 | -
DTDP-4-dehydrorhamnose reductase | DTDP-4-dehydro-6-deoxy-L-mannose + H+ + NADPH → DTDP-L-rhamnose + NADP+ | cytosol | 1.1.1.133 | WP_013841167.1 | -
UTP-glucose-1-phosphate uridylyltransferase (irreversible) | D-Glucose 1-phosphate + H+ + UTP → Diphosphate + UDPglucose | cytosol | 2.7.7.9 | WP_013841169.1 or WP_013843595.1 | -
Glutamine-fructose-6-phosphate transaminase | D-Fructose 6-phosphate + L-Glutamine → D-Glucosamine 6-phosphate + L-Glutamate | cytosol | 2.6.1.16 | WP_013840442.1 | -
Phosphoglucosamine mutase | D-Glucosamine 1-phosphate ⇌ D-Glucosamine 6-phosphate | cytosol | 5.4.2.10 | WP_013840441.1 | -
Glutamate racemase | D-Glutamate ⇌ L-Glutamate | cytosol | 5.1.1.3 | WP_013842814.1 | -
Mannose-1-phosphate guanylyltransferase (GDP) | GDP + H+ + D-Mannose 1-phosphate → GDP-D-mannose + Phosphate | cytosol | 2.7.7.22 | WP_013842507.1 or WP_013843347.1 or WP_013843620.1 | -
GDP-mannose mannosyl hydrolase | GDP-D-mannose + H2O → GDP + H+ + D-Mannose | cytosol | - | - | -
Murein D,D-carboxypeptidase (murein5p3p) (periplasm) | H2O + Two linked disacharide pentapeptide and tripeptide murein units (uncrosslinked, middle of chain) → D-Alanine + Two linked disacharide tetrapeptide and tripeptide murein units (uncrosslinked, middle of chain) | extracellular space | 3.4.16.4 | WP_013840117.1 or WP_013842986.1 | -
O-antigen Acetyl-Transferase | Acetyl-CoA + Undecaprenyl diphosphate galactose-rhamnose-mannose-abequose → CoA + Undecaprenyl diphosphate galactose-rhamnose-mannose-abequose-acetyl | cytosol | - | - | -
Undecaprenyl-diphosphatase | H2O + Undecaprenyl diphosphate → H+ + Phosphate + Undecaprenyl phosphate | cytosol | - | WP_013840605.1 | -